Steroid hormone biosynthesis in Equus caballus
Subsystem of Path2Models BMID000000140317, a genome-scale metabolic model of Equus caballus. It holds 87 reactions and 36 genes.
The model assigns no subsystems; reactions are grouped by the KEGG pathway of their KEGG reaction, so a group may be only a fragment of its pathway. Arrows are two-way because the pipeline did not curate directions.

reaction | equation | compartment | EC | gene rule | PMID
Cholesterol-sulfate sulfohydrolase | H2O + cholesterol sulfate ⇌ H(+) + cholesterol + sulfate | intracellular | 3.1.6.2 | STS | -
R02723 | cholesterol + dioxygen + 2 reduced adrenal ferredoxin ⇌ 2 oxidized adrenodoxin + H2O + (22R)-22-hydroxycholesterol | intracellular | 1.14.15.6 | CYP11A1 | -
22beta-Hydroxycholesterol:oxygen oxidoreductase (side-chain-cleaving) | dioxygen + 2 reduced adrenal ferredoxin + (22R)-22-hydroxycholesterol ⇌ 2 oxidized adrenodoxin + (20R,22R)-20,22-dihydroxycholesterol + H2O | intracellular | 1.14.15.6 | CYP11A1 | -
Cholesterol:oxygen oxidoreductase (side-chain-cleaving) | 2 H(+) + cholesterol + dioxygen + 2 reduced adrenal ferredoxin ⇌ 2 oxidized adrenodoxin + H2O + 20-hydroxycholesterol | intracellular | 1.14.15.6 | CYP11A1 | -
20alpha-Hydroxycholesterol:oxygen oxidoreductase (side-chain-cleaving) | 2 H(+) + 20-hydroxycholesterol + dioxygen + 2 reduced adrenal ferredoxin ⇌ 2 oxidized adrenodoxin + (20R,22R)-20,22-dihydroxycholesterol + H2O | intracellular | 1.14.15.6 | CYP11A1 | -
17alpha,20alpha-Dihydroxycholesterol:oxygen oxidoreductase (side-chain-cleaving) | 4 H(+) + 2 dioxygen + (20R)-17alpha,20-dihydroxycholesterol + 4 reduced adrenal ferredoxin ⇌ 4 oxidized adrenodoxin + 3 H2O + 17alpha-hydroxypregnenolone + 4-methylpentanal | intracellular | 1.14.15.6 | CYP11A1 | -
20alpha,22beta-Dihydroxycholesterol,ferredoxin:oxygen oxidoreductase (side-chain-cleaving) | (20R,22R)-20,22-dihydroxycholesterol + dioxygen + 2 reduced adrenal ferredoxin ⇌ 2 oxidized adrenodoxin + 2 H2O + pregnenolone + 4-methylpentanal | intracellular | 1.14.15.6 | CYP11A1 | -
Androstenedione,reduced-adrenal-ferredoxin:oxygen oxidoreductase (11-hydroxylating) | oxidized adrenodoxin + H2O + 11beta-hydroxyandrost-4-ene-3,17-dione ⇌ androstenedione + dioxygen + reduced adrenal ferredoxin | intracellular | 1.14.15.4 | CYP11B1 | -
3beta-Hydroxyandrost-5-en-17-one:NAD+ 3-oxidoreductase/delta5-delta-4 isomerase | H(+) + NADH(2-) + androstenedione ⇌ dehydroepiandrosterone + NAD(+) | intracellular | 1.1.1.145, 5.3.3.1 | HSD3B2 | -
3beta-Hydroxyandrost-5-en-17-one 3-sulfate sulfohydrolase | H2O + 3beta-hydroxyandrost-5-en-17-one 3-sulfate ⇌ H(+) + dehydroepiandrosterone + sulfate | intracellular | 3.1.6.2 | STS | -
R03408 | H2O + 16alpha-hydroxydehydroepiandrosterone + NADP(+) ⇌ H(+) + dehydroepiandrosterone + dioxygen + NADPH | intracellular | 1.1.1.147, 1.14.14.1 | CYP1A1 or CYP3A93 or CYP3A89 or CYP3A94 or CYP3A95 | -
3beta-hydroxyandrost-5-en-17-one,NADPH:oxygen oxidoreductase (7alpha-hydroxylating) | H2O + NADP(+) + 7alpha-Hydroxydehydroepiandrosterone ⇌ H(+) + dehydroepiandrosterone + dioxygen + NADPH | intracellular | 1.14.13.17, 1.14.13.60 | CYP7A1 | -
17alpha-hydroxypregnenolone,hydrogen-donor:oxygen oxidoreductase (side-chain-cleaving, acetate-formig) | H2O + acetate + dehydroepiandrosterone + an oxidized electron acceptor ⇌ AH2 + dioxygen + 17alpha-hydroxypregnenolone | intracellular | 1.14.99.9 | CYP17A1 | -
Pregnenolone,hydrogen-donor:oxygen oxidoreductase (21-hydroxylating) | H2O + 21-hydroxypregnenolone + an oxidized electron acceptor ⇌ AH2 + pregnenolone + dioxygen | intracellular | 1.14.99.10 | CYP21A1 | -
Pregnenolone,hydrogen-donor:oxygen oxidoreductase (17-alpha-hydroxylating) | H2O + 17alpha-hydroxypregnenolone + an oxidized electron acceptor ⇌ AH2 + pregnenolone + dioxygen | intracellular | 1.14.99.9 | CYP17A1 | -
Progesterone,hydrogen-donor:oxygen oxidoreductase (21-hydroxylating) | H2O + 11-deoxycorticosterone + an oxidized electron acceptor ⇌ AH2 + progesterone + dioxygen | intracellular | 1.14.99.10 | CYP21A1 | -
11beta-Hydroxyprogesterone,hydrogen-donor:oxygen oxidoreductase (21-hydroxylating) | H2O + corticosterone + an oxidized electron acceptor ⇌ AH2 + 11beta-hydroxyprogesterone + dioxygen | intracellular | 1.14.99.10 | CYP21A1 | -
Progesterone,hydrogen-donor:oxygen oxidoreductase (17-alpha-hydroxylating) | H2O + 17alpha-hydroxyprogesterone + an oxidized electron acceptor ⇌ AH2 + progesterone + dioxygen | intracellular | 1.14.99.9 | CYP17A1 | -
21-Deoxycortisol,hydrogen-donor:oxygen oxidoreductase (21-hydroxylating) | H2O + cortisol + an oxidized electron acceptor ⇌ AH2 + 21-Deoxycortisol + dioxygen | intracellular | 1.14.99.10 | CYP21A1 | -
17alpha-Hydroxyprogesterone,hydrogen-donor:oxygen oxidoreductase (21-hydroxylating) | AH2 + 17alpha-hydroxyprogesterone + dioxygen ⇌ 11-deoxycortisol + H2O + an oxidized electron acceptor | intracellular | 1.14.99.10 | CYP21A1 | -
Steroid,hydrogen-donor:oxygen oxidoreductase (17-alpha-hydroxylating) | H2O + 21-Deoxycortisol + an oxidized electron acceptor ⇌ AH2 + 11beta-hydroxyprogesterone + dioxygen | intracellular | 1.14.99.9 | CYP17A1 | -
17beta-Hydroxyandrostan-3-one:(acceptor) delta4-oxidoreductase | 17beta-hydroxy-5alpha-androstan-3-one + an oxidized electron acceptor ⇌ AH2 + testosterone | intracellular | 1.3.99.5 | SRD5A3 or SRD5A2 or SRD5A1 | -
17alpha-hydroxyprogesterone,hydrogen-donor:oxygen oxidoreductase (side-chain-cleaving, acetate-formig) | H2O + androstenedione + acetate + an oxidized electron acceptor ⇌ AH2 + 17alpha-hydroxyprogesterone + dioxygen | intracellular | 1.14.99.9 | CYP17A1 | -
5beta-Pregnane-3,20-dione:(acceptor) delta4-oxidoreductase | AH2 + progesterone ⇌ 5beta-pregnane-3,20-dione + an oxidized electron acceptor | intracellular | 1.3.99.6 | AKR1D1 | -
3-Oxo-5beta-steroid:NADP+ delta4-oxidoreductase | H(+) + progesterone + NADPH ⇌ 5beta-pregnane-3,20-dione + NADP(+) | intracellular | 1.3.1.-, 1.3.1.3, 1.3.99.6 | AKR1D1 | -
Estradiol-17beta:NADP+ 17-oxidoreductase | H(+) + estrone + NADPH ⇌ 17beta-estradiol + NADP(+) | intracellular | 1.1.1.51, 1.1.1.62 | HSD17B1 or HSD17B12 or HSD17B6 or HSD17B7 or HSD17B8 or HSD17B2 | -
Estradiol-17beta:NAD+ 17-oxidoreductase | H(+) + NADH(2-) + estrone ⇌ 17beta-estradiol + NAD(+) | intracellular | 1.1.1.51, 1.1.1.62 | HSD17B1 or HSD17B12 or HSD17B6 or HSD17B7 or HSD17B8 or HSD17B2 | -
R03089 | H2O + estriol + NADP(+) ⇌ H(+) + 17beta-estradiol + dioxygen + NADPH | intracellular | 1.14.14.1 | CYP1A1 | -
R03088 | H2O + 2-hydroxy-17beta-estradiol + NAD(+) ⇌ H(+) + NADH(2-) + 17beta-estradiol + dioxygen | intracellular | 1.14.14.1 | CYP1B1 | -
R03090 | H2O + 2-hydroxy-17beta-estradiol + NADP(+) ⇌ H(+) + 17beta-estradiol + dioxygen + NADPH | intracellular | 1.14.14.1 | CYP1B1 | -
UDPglucuronate beta-D-glucuronosyltransferase(acceptor-unspecific) | H(+) + UDP + 17alpha-estradiol 3-glucosiduronate ⇌ 17beta-estradiol + UDP-alpha-D-glucuronate(3-) | intracellular | 2.4.1.17 | LOC100065342 or LOC100066444 or LOC100066472 or 100068122 or LOC100068176 or LOC100146977 | -
19-oxotestosterone,reduced-flavoprotein:oxygen oxidoreductase (aromatizing, formate-forming) | H2O + an oxidized flavoprotein + 17beta-estradiol + formate ⇌ a reduced flavoprotein + 19-oxo-testosterone + dioxygen | intracellular | 1.14.14.1 | CYP19A1 | -
androstenedione,reduced-flavoprotein:oxygen 19-oxidoreductase | H2O + an oxidized flavoprotein + 19-hydroxyandrost-4-ene-3,17-dione ⇌ a reduced flavoprotein + androstenedione + dioxygen | intracellular | 1.14.14.1 | CYP19A1 | -
testosterone,reduced-flavoprotein:oxygen 19-oxidoreductase | H2O + an oxidized flavoprotein + 19-hydroxytestosterone ⇌ a reduced flavoprotein + testosterone + dioxygen | intracellular | 1.14.14.1 | CYP19A1 | -
19-hydroxyandrostenedione,reduced-flavoprotein:oxygen 19-oxidoreductase | 2 H2O + an oxidized flavoprotein + 3,17-dioxoandrost-4-en-19-al ⇌ a reduced flavoprotein + dioxygen + 19-hydroxyandrost-4-ene-3,17-dione | intracellular | 1.14.14.1 | CYP19A1 | -
19-oxoandrostenedione,reduced-flavoprotein:oxygen oxidoreductase (aromatizing, formate-forming) | H2O + an oxidized flavoprotein + estrone + formate ⇌ a reduced flavoprotein + 3,17-dioxoandrost-4-en-19-al + dioxygen | intracellular | 1.14.14.1 | CYP19A1 | -
19-hydroxytestosterone,reduced-flavoprotein:oxygen 19-oxidoreductase | 2 H2O + an oxidized flavoprotein + 19-oxo-testosterone ⇌ a reduced flavoprotein + 19-hydroxytestosterone + dioxygen | intracellular | 1.14.14.1 | CYP19A1 | -
20alpha-Hydroxycholesterol,hydrogen-donor:oxygen oxidoreductase (17-alpha-hydroxylating) | H2O + (20R)-17alpha,20-dihydroxycholesterol + NADP(+) ⇌ H(+) + 20-hydroxycholesterol + dioxygen + NADPH | intracellular | 1.14.99.9 | CYP17A1 | -
pregnenolone,NADPH:oxygen oxidoreductase (7alpha-hydroxylating) | H(+) + pregnenolone + dioxygen + NADPH ⇌ 7alpha-Hydroxypregnenolone + H2O + NADP(+) | intracellular | 1.14.13.100 | CYP7B1 | -
17alpha-Hydroxypregnenolone,hydrogen-donor:oxygen oxidoreductase (21-hydroxylating) | H2O + 17alpha,21-dihydroxypregnenolone + NADP(+) ⇌ H(+) + dioxygen + 17alpha-hydroxypregnenolone + NADPH | intracellular | 1.14.99.10 | CYP21A1 | -
17alpha-Hydroxypregnenolone:NAD+ 3-oxidoreductase | H(+) + NADH(2-) + 17alpha-hydroxyprogesterone ⇌ 17alpha-hydroxypregnenolone + NAD(+) | intracellular | 1.1.1.145, 5.3.3.1 | HSD3B2 | -
17alpha-Hydroxypregnenolone acetaldehyde-lyase | dehydroepiandrosterone + acetaldehyde ⇌ 17alpha-hydroxypregnenolone | intracellular | 4.1.2.30 | CYP17A1 | -
21-Hydroxypregnenolone:NAD+ 3-oxidoreductase | H(+) + NADH(2-) + 11-deoxycorticosterone ⇌ 21-hydroxypregnenolone + NAD(+) | intracellular | 1.1.1.145, 5.3.3.1 | HSD3B2 | -
Pregnenolone:NAD+ 3-oxidoreductase | H(+) + NADH(2-) + progesterone ⇌ pregnenolone + NAD(+) | intracellular | 1.1.1.145, 1.1.1.51, 5.3.3.1 | HSD3B2 | -
11-Deoxycortisol delta5-delat4-isomerase | H(+) + NADH(2-) + 11-deoxycortisol ⇌ 17alpha,21-dihydroxypregnenolone + NAD(+) | intracellular | 1.1.1.145, 5.3.3.1 | HSD3B2 | -
17alpha,21-dihydroxypregnenolone:oxygen oxidoreductase (11-hydroxylating) | reduced ferredoxin + 17alpha,21-dihydroxypregnenolone + dioxygen ⇌ oxidized ferredoxin + H2O + 11beta,17alpha,21-Trihydroxypregnenolone | intracellular | 1.14.15.4 | CYP11B1 | -
Cortisol delta5-delat4-isomerase | H(+) + NADH(2-) + cortisol ⇌ 11beta,17alpha,21-Trihydroxypregnenolone + NAD(+) | intracellular | 1.1.1.145, 5.3.3.1 | HSD3B2 | -
16alpha-Hydroxyandrost-4-ene-3,17-dione delta5-delat4-isomerase | H(+) + NADH(2-) + 16alpha-hydroxyandrost-4-ene-3,17-dione ⇌ 16alpha-hydroxydehydroepiandrosterone + NAD(+) | intracellular | 1.1.1.145, 5.3.3.1 | HSD3B2 | -
Testosterone delta5-delat4-isomerase | H(+) + NADH(2-) + testosterone ⇌ androst-5-ene-3beta,17beta-diol + NAD(+) | intracellular | 1.1.1.145, 5.3.3.1 | HSD3B2 | -
Corticosterone:NAD+ 11-oxidoreductase | H(+) + NADH(2-) + 11-Dehydrocorticosterone ⇌ NAD(+) + corticosterone | intracellular | 1.1.1.-, 1.1.1.146 | HSD11B2 | -
11-deoxycorticosterone,reduced ferredoxin:oxygen oxidoreductase (11-hydroxylating) | reduced ferredoxin + dioxygen + 11-deoxycorticosterone ⇌ oxidized ferredoxin + H2O + corticosterone | intracellular | 1.14.15.4 | CYP11B1 | -
Corticosterone:NADP+ 11-oxidoreductase | H(+) + 11-Dehydrocorticosterone + NADPH ⇌ NADP(+) + corticosterone | intracellular | 1.1.1.-, 1.1.1.146 | HSD11B1 | -
5alpha-Dihydrodeoxycorticosterone:NADP+ 5-oxidoreductase | H(+) + NADPH + 11-deoxycorticosterone ⇌ NADP(+) + 5alpha-Dihydrodeoxycorticosterone | intracellular | 1.3.1.30 | SRD5A3 or SRD5A2 or SRD5A1 | -
11beta,21-Dihydroxy-3,20-oxo-5beta-pregnan-18-al:NADP+ delta4-oxidoreductase | H(+) + aldosterone + NADPH ⇌ 11beta,21-Dihydroxy-3,20-oxo-5beta-pregnan-18-al + NADP(+) | intracellular | 1.3.1.3, 1.3.99.6 | AKR1D1 | -
Tetrahydrocorticosterone:NADP+ 11-oxidoreductase | H(+) + 3alpha,21-Dihydroxy-5beta-pregnane-11,20-dione + NADPH ⇌ Tetrahydrocorticosterone + NADP(+) | intracellular | 1.1.1.146 | HSD11B1 | -
5alpha-pregnane-3,20-dione:NADP+ 5-oxidoreductase | H(+) + progesterone + NADPH ⇌ 5alpha-pregnane-3,20-dione + NADP(+) | intracellular | 1.3.1.22, 1.3.1.30 | SRD5A3 or SRD5A2 or SRD5A1 | -
11beta,17beta-dihydroxy-4-androsten-3-one:NADP+ 17-oxidoreductase | H(+) + 11beta-hydroxyandrost-4-ene-3,17-dione + NADPH ⇌ NADP(+) + 11beta,17beta-Dihydroxy-4-androsten-3-one | intracellular | 1.1.1.62 | HSD17B1 or HSD17B12 or HSD17B6 or HSD17B7 or HSD17B8 or HSD17B2 | -
11beta,17beta-dihydroxy-4-androsten-3-one:NAD+ 17-oxidoreductase | H(+) + NADH(2-) + 11beta-hydroxyandrost-4-ene-3,17-dione ⇌ 11beta,17beta-Dihydroxy-4-androsten-3-one + NAD(+) | intracellular | 1.1.1.62 | HSD17B1 or HSD17B12 or HSD17B6 or HSD17B7 or HSD17B8 or HSD17B2 | -
Cortisol:NAD+ 11-oxidoreductase | H(+) + NADH(2-) + cortisone ⇌ cortisol + NAD(+) | intracellular | 1.1.1.-, 1.1.1.146 | HSD11B2 or HSD11B1 | -
11beta,17alpha,21-Trihydroxy-5beta-pregnane-3,20-dione:NADP+ delta4-oxidoreductase | H(+) + cortisol + NADPH ⇌ 11beta,17alpha,21-Trihydroxy-5beta-pregnane-3,20-dione + NADP(+) | intracellular | 1.3.1.3 | AKR1D1 | -
17alpha,21-dihydroxy-5beta-pregnane-3,11,20-trione:NADP+ delta4-oxidoreductase | H(+) + NADPH + cortisone ⇌ 17,21-dihydroxy-5beta-pregnane-3,11,20-trione + NADP(+) | intracellular | 1.3.1.3 | AKR1D1 | -
Cortisol:NADP+ 11-oxidoreductase | H(+) + NADPH + cortisone ⇌ NADP(+) + cortisol | intracellular | 1.1.1.-, 1.1.1.146 | HSD11B1 | -
steroid,reduced ferredoxin:oxygen oxidoreductase (11-hydroxylating) | oxidized ferredoxin + H2O + cortisol ⇌ 11-deoxycortisol + reduced ferredoxin + dioxygen | intracellular | 1.14.15.4 | CYP11B1 | -
progesterone,reduced ferredoxin:oxygen oxidoreductase (11-hydroxylating) | reduced ferredoxin + progesterone + dioxygen ⇌ oxidized ferredoxin + H2O + 11beta-hydroxyprogesterone | intracellular | 1.14.15.4 | CYP11B1 | -
steroid,reduced-adrenal-ferredoxin:oxygen oxidoreductase (11-hydroxylating) | reduced ferredoxin + 17alpha-hydroxyprogesterone + dioxygen ⇌ oxidized ferredoxin + H2O + 21-Deoxycortisol | intracellular | 1.14.15.4 | CYP11B1 | -
R02356 | H2O + 16alpha-hydroxyestrone + NADP(+) ⇌ H(+) + estrone + dioxygen + NADPH | intracellular | 1.14.14.1 | CYP1A1 or CYP3A93 or CYP3A89 or CYP3A94 or CYP3A95 | -
UDPglucuronate beta-D-glucuronosyltransferase(acceptor-unspecific) | UDP + estrone glucuronide ⇌ estrone + UDP-alpha-D-glucuronate(3-) | intracellular | 2.4.1.17 | LOC100065342 or LOC100066444 or LOC100066472 or 100068122 or LOC100068176 or LOC100146977 | -
R02354 | H2O + 2-hydroxyestrone + NAD(+) ⇌ H(+) + NADH(2-) + estrone + dioxygen | intracellular | 1.14.14.1 | CYP1A1 | -
R02355 | H2O + 2-hydroxyestrone + NADP(+) ⇌ H(+) + estrone + dioxygen + NADPH | intracellular | 1.14.14.1 | CYP1A1 | -
3'-Phosphoadenylylsulfate:estrone 3-sulfotransferase | H(+) + estrone 3-sulfate + adenosine 3',5'-bisphosphate ⇌ estrone + 3'-phosphoadenosine-5'-phosphosulfate | intracellular | 2.8.2.15, 2.8.2.4 | SULT1E1A | -
Testosterone:NAD+ 17-oxidoreductase | H(+) + NADH(2-) + androstenedione ⇌ testosterone + NAD(+) | intracellular | 1.1.1.239, 1.1.1.51, 1.1.1.62, 1.1.1.63 | HSD17B6 or HSD17B8 or HSD17B2 or HSD17B3 | -
Estriol:NAD+ 17-oxidoreductase | H(+) + NADH(2-) + 16alpha-hydroxyestrone ⇌ estriol + NAD(+) | intracellular | 1.1.1.62 | HSD17B1 or HSD17B12 or HSD17B6 or HSD17B7 or HSD17B8 or HSD17B2 | -
UDPglucuronate beta-D-glucuronosyltransferase(acceptor-unspecific) | UDP + 16-Glucuronide-estriol ⇌ estriol + UDP-alpha-D-glucuronate(3-) | intracellular | 2.4.1.17 | LOC100065342 or LOC100066444 or LOC100066472 or 100068122 or LOC100068176 or LOC100146977 | -
Estriol:NADP+ 17-oxidoreductase | H(+) + 16alpha-hydroxyestrone + NADPH ⇌ estriol + NADP(+) | intracellular | 1.1.1.62 | HSD17B1 or HSD17B12 or HSD17B6 or HSD17B7 or HSD17B8 or HSD17B2 | -
Testosterone:NADP+ 17-oxidoreductase | H(+) + androstenedione + NADPH ⇌ testosterone + NADP(+) | intracellular | 1.1.1.239, 1.1.1.51, 1.1.1.62, 1.1.1.63, 1.1.1.64 | HSD17B3 or HSD17B6 or HSD17B8 or HSD17B2 | -
11beta-Hydroxyandrost-4-ene-3,17-dione:NADP+ 11-oxidoreductase | H(+) + Adrenosterone + NADPH ⇌ 11beta-hydroxyandrost-4-ene-3,17-dione + NADP(+) | intracellular | 1.1.1.146 | HSD11B1 | -
5beta-androstane-3,17-dione:NADP+ 4,5-oxidoreductase | H(+) + androstenedione + NADPH ⇌ 5beta-androstane-3,17-dione + NADP(+) | intracellular | 1.3.1.3, 1.3.99.5 | AKR1D1 | -
5alpha-Androstane-3,17-dione + NADP+ <=> Androstenedione + NADPH + H+ | 5alpha-androstane-3,17-dione + NADP(+) ⇌ androstenedione + NADPH + H(+) | intracellular | 1.3.1.22 | SRD5A3 or SRD5A2 or SRD5A1 | -
5beta-dihydrotestosterone:NADP+ 4,5-oxidoreductase | H(+) + testosterone + NADPH ⇌ NADP(+) + 17beta-hydroxy-5alpha-androstan-3-one | intracellular | 1.3.1.22, 1.3.1.3, 1.3.1.30, 1.3.99.5 | AKR1D1 | -
17beta-hydroxysteroid UDP-glucuronosyltransferase | UDP + testosterone glucuronide ⇌ testosterone + UDP-alpha-D-glucuronate(3-) | intracellular | 2.4.1.17 | LOC100065342 or LOC100066444 or LOC100066472 or 100068122 or LOC100068176 or LOC100146977 | -
UDPglucuronate beta-D-glucuronosyltransferase(acceptor-unspecific) | UDP + Etiocholan-3alpha-ol-17-one 3-glucuronide ⇌ 3alpha-hydroxy-5beta-androstan-17-one + UDP-alpha-D-glucuronate(3-) | intracellular | 2.4.1.17 | LOC100065342 or LOC100066444 or LOC100066472 or 100068122 or LOC100068176 or LOC100146977 | -
UDPglucuronate beta-D-glucuronosyltransferase(acceptor-unspecific) | UDP + androsterone glucuronide ⇌ UDP-alpha-D-glucuronate(3-) + androsterone | intracellular | 2.4.1.17 | LOC100065342 or LOC100066444 or LOC100066472 or 100068122 or LOC100068176 or LOC100146977 | -
UDPglucuronate beta-D-glucuronosyltransferase(acceptor-unspecific) | 2-methoxyestrone + UDP-alpha-D-glucuronate(3-) ⇌ H(+) + UDP + 2-Methoxyestrone 3-glucuronide | intracellular | 2.4.1.17 | LOC100065342 or LOC100066444 or LOC100066472 or 100068122 or LOC100068176 or LOC100146977 | -
UDPglucuronate beta-D-glucuronosyltransferase(acceptor-unspecific) | H(+) + UDP + 2-Methoxy-estradiol-17beta 3-glucuronide ⇌ 2-methoxy-17beta-estradiol + UDP-alpha-D-glucuronate(3-) | intracellular | 2.4.1.17 | LOC100065342 or LOC100066444 or LOC100066472 or 100068122 or LOC100068176 or LOC100146977 | -
R04764 | H(+) + S-adenosyl-L-homocysteine + 2-methoxy-17beta-estradiol ⇌ S-adenosyl-L-methionine + 2-hydroxy-17beta-estradiol | intracellular | 2.1.1.6 | COMT | -
S-adenosyl-L-methionine:2-Hydroxyestrone O-methyltransferase | H(+) + S-adenosyl-L-homocysteine + 2-methoxyestrone ⇌ S-adenosyl-L-methionine + 2-hydroxyestrone | intracellular | 2.1.1.6 | COMT | -
Pregnenolone-sulfate sulfohydrolase | H2O + pregnenolone sulfate ⇌ H(+) + pregnenolone + sulfate | intracellular | 3.1.6.2 | STS | -

Genes: HSD17B1, HSD17B12, HSD17B6, HSD17B7, HSD17B8, HSD17B2, STS, CYP11A1, CYP17A1, CYP21A1, HSD3B2, CYP7B1, CYP11B1, CYP1A1, CYP3A93, CYP3A89, CYP3A94, CYP3A95, SRD5A3, SRD5A2, SRD5A1, AKR1D1, HSD11B1, HSD11B2, HSD17B3, LOC100065342, LOC100066444, LOC100066472, 100068122, LOC100068176, LOC100146977, CYP19A1, COMT, CYP1B1, SULT1E1A, CYP7A1